Protoheme biosynthesis in Telmatocola sphagniphila

Class: Porphyrin-containing compound metabolism. Proteins placed by automatic annotation (unreviewed entries).

Sub-pathway: protoheme from protoporphyrin-IX
Step 1 of 1: protoporphyrin ferrochelatase (EC 4.98.1.1); coproporphyrin ferrochelatase (EC 4.99.1.9). Genes: hemH (KIH39_13410, A0A8E6B3H7)
  heme b + 2 H(+) = protoporphyrin IX + Fe(2+) [RHEA:22584]
  Fe-coproporphyrin III + 2 H(+) = coproporphyrin III + Fe(2+) [RHEA:49572]

Not placed at a step:
Member: coproporphyrinogen III oxidase (coproporphyrin-forming) (EC 1.3.3.15). Genes: hemG (KIH39_05530, A0A8E6B767)
  coproporphyrinogen III + 3 O2 = coproporphyrin III + 3 H2O2 [RHEA:43436]
